One subsystem of AGORA2 Bradyrhizobium elkanii USDA 76, a genome-scale metabolic model of Bradyrhizobium elkanii USDA 76, version 2.01: 17 reactions and 20 genes.

1. 1-deoxy-D-xylulose 5-phosphate synthase, EC 4.1.3.37
   Glyceraldehyde 3-phosphate + proton + Pyruvate -> Carbon dioxide + 1-deoxy-D-xylulose 5-phosphate  (cytosol)
   Genes: 398525.3.3740.peg

2. 1-deoxy-D-xylulose reductoisomerase, reversible, EC 1.1.1.267
   1-deoxy-D-xylulose 5-phosphate + proton + Nicotinamide adenine dinucleotide phosphate - reduced <-> 2-C-methyl-D-erythritol 4-phosphate + Nicotinamide adenine dinucleotide phosphate  (cytosol)
   Genes: g.32186.CDS.5466

3. 2-C-methyl-D-erythritol 4-phosphate cytidylyltransferase, EC 2.7.7.60
   2-C-methyl-D-erythritol 4-phosphate + CTP + proton -> 4-(cytidine 5-diphospho)-2-C-methyl-D-erythritol + Diphosphate  (cytosol)
   Genes: g.32186.CDS.5590

4. 4-(cytidine 5-diphospho)-2-C-methyl-D-erythritol kinase, EC 2.7.1.148
   4-(cytidine 5-diphospho)-2-C-methyl-D-erythritol + ATP -> 2-phospho-4-(cytidine 5-diphospho)-2-C-methyl-D-erythritol + ADP + proton  (cytosol)
   Genes: g.32186.CDS.8588

5. 2-C-methyl-D-erythritol 2,4-cyclodiphosphate synthase, EC 4.6.1.12
   2-phospho-4-(cytidine 5-diphospho)-2-C-methyl-D-erythritol -> 2-C-methyl-D-erythritol 2,4-cyclodiphosphate + CMP  (cytosol)
   Genes: g.32186.CDS.5590 or (g.32186.CDS.6507 or g.32186.CDS.6898 or g.32186.CDS.5422 or g.32186.CDS.3932 or g.32186.CDS.5560 or g.32186.CDS.598 or g.32186.CDS.7124 or g.32186.CDS.6514 or g.32186.CDS.7896 or g.32186.CDS.7066)

6. 2C-methyl-D-erythritol 2,4 cyclodiphosphate dehydratase, EC 1.17.7.1
   2-C-methyl-D-erythritol 2,4-cyclodiphosphate + Nicotinamide adenine dinucleotide - reduced -> 1-hydroxy-2-methyl-2-(E)-butenyl 4-diphosphate + Water + Nicotinamide adenine dinucleotide  (cytosol)
   Genes: g.32186.CDS.1766

7. 1-hydroxy-2-methyl-2-(E)-butenyl 4-diphosphate reductase (dmpp), EC 1.17.1.2
   1-hydroxy-2-methyl-2-(E)-butenyl 4-diphosphate + proton + Nicotinamide adenine dinucleotide - reduced -> Dimethylallyl diphosphate + Water + Nicotinamide adenine dinucleotide  (cytosol)
   Genes: g.32186.CDS.2707 or g.32186.CDS.4473

8. 4-hydroxy-3-methylbut-2-enyl diphosphate reductase (NADP), reversible, EC 1.17.1.2
   1-hydroxy-2-methyl-2-(E)-butenyl 4-diphosphate + proton + Nicotinamide adenine dinucleotide phosphate - reduced <-> Dimethylallyl diphosphate + Water + Nicotinamide adenine dinucleotide phosphate  (cytosol)
   Genes: g.32186.CDS.2707 or g.32186.CDS.4473

9. 1-hydroxy-2-methyl-2-(E)-butenyl 4-diphosphate reductase (ipdp), EC 1.17.1.2
   1-hydroxy-2-methyl-2-(E)-butenyl 4-diphosphate + proton + Nicotinamide adenine dinucleotide - reduced -> Water + Isopentenyl diphosphate + Nicotinamide adenine dinucleotide  (cytosol)
   Genes: g.32186.CDS.2707 or g.32186.CDS.4473

10. geranylgeranyltranstransferase, EC 2.5.1.81
   2-trans,6-trans,10-trans-geranylgeranyl diphosphate(3-) + Isopentenyl diphosphate -> all-trans-Pentaprenyl diphosphate + Diphosphate  (cytosol)
   Genes: g.32186.CDS.1232

11. trans-pentaprenyltranstransferase, EC 2.5.1.90
   Isopentenyl diphosphate + all-trans-Pentaprenyl diphosphate -> all-trans-Hexaprenyl diphosphate + Diphosphate  (cytosol)
   Genes: g.32186.CDS.1232

12. trans-hexaprenyltranstransferase, EC 2.5.1.30
   all-trans-Hexaprenyl diphosphate + Isopentenyl diphosphate -> all-trans-Heptaprenyl diphosphate + Diphosphate  (cytosol)
   Genes: g.32186.CDS.1232

13. all-trans-Heptaprenyltransferase, EC 2.5.1.90
   all-trans-Heptaprenyl diphosphate + Isopentenyl diphosphate -> all-trans-Octaprenyl diphosphate + Diphosphate  (cytosol)
   Genes: g.32186.CDS.1232

14. isopentenyl-diphosphateNAD(P)+ oxidoreductase, EC 1.17.1.2
   1-hydroxy-2-methyl-2-(E)-butenyl 4-diphosphate + proton + Nicotinamide adenine dinucleotide phosphate - reduced -> Water + Isopentenyl diphosphate + Nicotinamide adenine dinucleotide phosphate  (cytosol)
   Genes: g.32186.CDS.2707 or g.32186.CDS.4473

15. geranylgeranyltransferase, EC 2.5.1.32
   2 2-trans,6-trans,10-trans-geranylgeranyl diphosphate(3-) <-> Prephytoene diphosphate + Diphosphate  (cytosol)
   Genes: g.32186.CDS.3998 or g.32186.CDS.5080

16. geranylgeranyltransferase, EC 2.5.1.32
   Prephytoene diphosphate <-> Phytoene + Diphosphate  (cytosol)
   Genes: g.32186.CDS.3998 or g.32186.CDS.5080

17. geranylgeranyltransferase, EC 2.5.1.32
   Prephytoene diphosphate <-> 15-cis-Phytoene + Diphosphate  (cytosol)
   Genes: g.32186.CDS.3998 or g.32186.CDS.5080

Subsystem: Terpenoid backbone biosynthesis